Organism: Manihot esculenta
Source: PlantRegMap
Method: promoter motif matches that lie in conserved elements or pass the FunTFBS conservation filter

Targets with a functional binding site (FunTFBS) (9):
Manes.01G129900, Manes.01G182100, Manes.02G160900, Manes.05G012100, Manes.05G082300, Manes.07G114000, Manes.08G060800, Manes.09G043600, Manes.10G021600

Targets with a motif in a conserved element (50):
Manes.01G057100, Manes.01G089800, Manes.01G252400, Manes.01G272100, Manes.02G008900, Manes.02G027900, Manes.02G047600, Manes.02G058300, Manes.02G112900, Manes.02G152200, Manes.03G039000, Manes.03G111700, Manes.03G208500, Manes.04G034600, Manes.05G029500, Manes.05G123400, Manes.05G136400, Manes.05G176800, Manes.06G080100, Manes.06G153600, Manes.07G130100, Manes.08G035300, Manes.08G054900, Manes.08G078900, Manes.09G150200,
Manes.10G090800, Manes.10G098500, Manes.11G002900, Manes.11G038000, Manes.11G049500, Manes.11G137200, Manes.12G045100, Manes.12G046800, Manes.12G110900, Manes.12G116000, Manes.13G026400, Manes.14G014300, Manes.14G129000, Manes.15G004100, Manes.15G004500, Manes.15G053000, Manes.15G140900, Manes.15G148800, Manes.17G024700, Manes.17G024900, Manes.17G091800, Manes.18G067200, Manes.S034700, Manes.S038500, Manes.S076400

Regulon: Manes.05G028900 targets
